MapMan bin: Protein homeostasis > ubiquitin-proteasome system > ubiquitin-fold protein deconjugation > SUMO deconjugation > protease (OTS)
Species: Citrus clementina
Database: MapMan bin assignment (PLAZA 5.0)
Identifier: 19.2.3.2.3
Parent bin: Protein homeostasis > ubiquitin-proteasome system > ubiquitin-fold protein deconjugation > SUMO deconjugation

Genes assigned to this bin (1):
- LOC18043793 (ubiquitin-like-specific protease 1D)
